Pathway: Viral life cycle - HIV-1 - Homarus americanus (American lobster)
KEGG pathway hame03250
Organism: Homarus americanus (American lobster) (Eukaryotes > Animals > other Arthropods > Crustaceans)
Derived from the reference map by orthology, which does not show that the pathway is active here.
Class: Genetic Information Processing > Information processing in viruses

[Interactions and regulation (reference wiring, genes placed by orthology)]
  Hrs binds TSG101.
  121876091 [PPIA]/121876267 [PPIA] binds Tnpo-SR.
  Tnpo-SR binds Cpsf6.
  Cpsf6 binds Tnpo-SR.
  Tnpo-SR binds 121876091 [PPIA]/121876267 [PPIA].
  Ran/121856863 [RAN] binds emb.
  121856276 [CDK9]/121876392 [CDK9] phosphorylates NELF-B group (NELF-B, TH1, Nelf-E, 121873165 [WHSC2]) and spt4/Spt5.

[Genes]
  BicD (121860999): protein bicaudal D-like isoform X1 [K18739]
  121859380: deoxynucleoside triphosphate triphosphohydrolase SAMHD1-like isoform X1 [K22544; EC 3.1.5.-]
  121863578: deoxynucleoside triphosphate triphosphohydrolase SAMHD1-like [K22544; EC 3.1.5.-]
  121867300: putative peptidyl-prolyl cis-trans isomerase dodo [K09578; EC 5.2.1.8]
  Snr1 (121865700): SWI/SNF-related matrix-associated actin-dependent regulator of chromatin subfamily B member 1-like isoform X1 [K11648]
  121876091: uncharacterized protein LOC121876091 [K03767; EC 5.2.1.8]
  121876267: peptidyl-prolyl cis-trans isomerase F, mitochondrial-like [K03767; EC 5.2.1.8]
  Cpsf6 (121880391): cleavage and polyadenylation specificity factor subunit 6-like isoform X1 [K14398]
  Tnpo-SR (121872087): transportin-3-like [K15436]
  121853440: ranBP2-like and GRIP domain-containing protein 3 isoform X1 [K12172; EC 2.3.2.-]
  121878173: nuclear pore complex protein Nup153-like isoform X1 [K14296]
  nej (121869092): histone acetyltransferase p300-like isoform X1 [K04498; EC 2.3.1.48]
  Gcn5 (121869526): histone acetyltransferase KAT2A-like [K06062; EC 2.3.1.48]
  121856276: cyclin-dependent kinase 9-like [K02211; EC 2.7.11.22, 2.7.11.23]
  121876392: cyclin-dependent kinase 9-like isoform X1 [K02211; EC 2.7.11.22, 2.7.11.23]
  121863131: cyclin-T2-like isoform X1 [K15188]
  121878509: RNA polymerase II elongation factor ELL-like [K15183]
  121874465: protein AF-9-like [K15187]
  121873165: negative elongation factor A-like [K15179]
  NELF-B (121853771): LOW QUALITY PROTEIN: negative elongation factor B-like [K15180]
  TH1 (121872365): negative elongation factor D-like [K15181]
  Nelf-E (121879747): negative elongation factor E-like isoform X1 [K15182]
  spt4 (121879911): transcription elongation factor SPT4-like isoform X1 [K15171]
  Spt5 (121860622): transcription elongation factor SPT5-like [K15172]
  emb (121865410): exportin-1-like isoform X1 [K14290]
  121856863: GTP-binding nuclear protein GSP2/CNR2-like [K07936]
  Ran (121857105): GTP-binding nuclear protein Ran [K07936]
  121857898: furin-like protease 1, isoforms 1/1-X/2 isoform X1 [K01349; EC 3.4.21.75]
  121868704: furin-like protease kpc-1 [K01349; EC 3.4.21.75]
  121873204: uncharacterized protein LOC121873204 [K01349; EC 3.4.21.75]
  Fur2 (121876390): furin-like protease 2 [K01349; EC 3.4.21.75]
  Hrs (121871809): hepatocyte growth factor-regulated tyrosine kinase substrate-like isoform X1 [K12182]
  TSG101 (121860989): tumor susceptibility gene 101 protein-like isoform X1 [K12183]
  121858093: charged multivesicular body protein 6-A-like [K12195]
  shrb (121856441): charged multivesicular body protein 4c-like [K12194]
  ALiX (121861663): programmed cell death 6-interacting protein-like [K12200]
  Vps4 (121865205): vacuolar protein sorting-associated protein 4-like isoform X1 [K12196]
  121871877: suppressor protein of bem1/bed5 double mutants-like isoform X1 [K12196]
